Organism: Neobacillus bataviensis LMG 21833. Proteins placed by automatic annotation (unreviewed entries).

Sub-pathway: D-glyceraldehyde 3-phosphate and acetaldehyde from 2-deoxy-alpha-D-ribose 1-phosphate
Step 2 of 2: deoxyribose-phosphate aldolase (EC 4.1.2.4). Genes: deoC (BABA_25861, K6D3B3)
  2-deoxy-D-ribose 5-phosphate = D-glyceraldehyde 3-phosphate + acetaldehyde [RHEA:12821]

Pathway: 2-deoxy-D-ribose 1-phosphate degradation (carbohydrate degradation) in Neobacillus bataviensis LMG 21833.
